Organism: Populus trichocarpa
Source: MapMan bin assignment (PLAZA 5.0)

Genes assigned to this bin (1):
- LOC18105149 (probable helicase CHR10)

MapMan bin: Chromatin organisation > nucleosome remodeling > ALC1 chromatin remodeling complex > ATPase component ALC1
Identifier: 12.4.5.1
Parent bin: Chromatin organisation > nucleosome remodeling > ALC1 chromatin remodeling complex
